Organism: Neokomagataea tanensis. Proteins placed by automatic annotation (unreviewed entries).

Sub-pathway: AMP from ADP
Step 1 of 1: adenylate kinase (EC 2.7.4.3). Genes: adk (D5366_01710, A0A4Y6VBA8)
  AMP + ATP = 2 ADP [RHEA:12973]

Sub-pathway: AMP from adenine
Step 1 of 1: adenine phosphoribosyltransferase (EC 2.4.2.7). Genes: apt (D5366_03790, A0A4Y6V7M5)
  AMP + diphosphate = 5-phospho-alpha-D-ribose 1-diphosphate + adenine [RHEA:16609]

Pathway: AMP biosynthesis via salvage pathway (purine metabolism) in Neokomagataea tanensis.
